Pathway: Pantothenate and CoA biosynthesis - Actinocatenispora sera
KEGG pathway aser00770
Organism: Actinocatenispora sera (Prokaryotes > Bacteria > Actinomycetota > Actinocatenispora)
Projected from a reference pathway through KEGG orthologs, so not all of it need apply to this organism.
Class: Metabolism > Metabolism of cofactors and vitamins

Pantothenate biosynthesis, valine/L-aspartate => pantothenate (module M00119, complete in this genome):
(1) L-Valine <=> 3-Methyl-2-oxobutanoic acid. L-Valine + 2-Oxoglutarate <=> 3-Methyl-2-oxobutanoic acid + L-Glutamate (R01214, EC 2.6.1.42). Catalysed by branched-chain amino acid aminotransferase: ilvE (Asera_52810).
(2) 3-Methyl-2-oxobutanoic acid => 2-Dehydropantoate. 5,10-Methylenetetrahydrofolate + 3-Methyl-2-oxobutanoic acid + H2O <=> Tetrahydrofolate + 2-Dehydropantoate (R01226, EC 2.1.2.11). Catalysed by 3-methyl-2-oxobutanoate hydroxymethyltransferase: panB (Asera_38090).
(3) 2-Dehydropantoate <=> (R)-Pantoate. (R)-Pantoate + NADP+ <=> 2-Dehydropantoate + NADPH + H+ (R02472, EC 1.1.1.169). Catalysed by 2-dehydropantoate 2-reductase: Asera_10820, Asera_44950.
(4) New starting compound: L-Aspartate => beta-Alanine. L-Aspartate <=> beta-Alanine + CO2 (R00489, EC 4.1.1.11). Catalysed by aspartate 1-decarboxylase: panD_1 (Asera_18630), panD_2 (Asera_25890).
(5) (R)-Pantoate + beta-Alanine => Pantothenate. ATP + (R)-Pantoate + beta-Alanine <=> AMP + Diphosphate + Pantothenate (R02473, EC 6.3.2.1). Catalysed by pantoate--beta-alanine ligase: panC (Asera_18620).

Coenzyme A biosynthesis, pantothenate => CoA (module M00120, complete in this genome):
(1) Pantothenate => D-4'-Phosphopantothenate. ATP + Pantothenate <=> ADP + D-4'-Phosphopantothenate (R03018, EC 2.7.1.33). Catalysed by type I pantothenate kinase: coaA (Asera_07770); type III pantothenate kinase: coaX (Asera_18660).
(2) D-4'-Phosphopantothenate => (R)-4'-Phosphopantothenoyl-L-cysteine. CTP + D-4'-Phosphopantothenate + L-Cysteine <=> CMP + Diphosphate + (R)-4'-Phosphopantothenoyl-L-cysteine (R04231, EC 6.3.2.5). Catalysed by phosphopantothenoylcysteine decarboxylase / phosphopantothenate---cysteine ligase: Asera_46690.
(3) (R)-4'-Phosphopantothenoyl-L-cysteine => Pantetheine 4'-phosphate. (R)-4'-Phosphopantothenoyl-L-cysteine <=> Pantetheine 4'-phosphate + CO2 (R03269, EC 4.1.1.36). Catalysed by phosphopantothenoylcysteine decarboxylase / phosphopantothenate---cysteine ligase: Asera_46690.
(4) Pantetheine 4'-phosphate <=> Dephospho-CoA. ATP + Pantetheine 4'-phosphate <=> Diphosphate + Dephospho-CoA (R03035, EC 2.7.7.3). Catalysed by pantetheine-phosphate adenylyltransferase: coaD (Asera_52460).
(5) Dephospho-CoA => CoA. ATP + Dephospho-CoA <=> ADP + CoA (R00130, EC 2.7.1.24). Catalysed by dephospho-CoA kinase: Asera_49250.

Further reactions:
- 3-Aminopropanal => beta-Alanine. 3-Aminopropanal + NAD+ + H2O <=> beta-Alanine + NADH + H+ (R00904, EC 1.2.1.3). Catalysed by aldehyde dehydrogenase (NAD+): Asera_00670.
- CoA + Apo-[acyl-carrier protein] => Acyl-carrier protein + Adenosine 3',5'-bisphosphate. CoA + Apo-[acyl-carrier protein] <=> Adenosine 3',5'-bisphosphate + Acyl-carrier protein (R01625, EC 2.7.8.7, 2.7.8.-). Catalysed by holo-[acyl-carrier protein] synthase: acpS (Asera_21630); 4'-phosphopantetheinyl transferase: Asera_62780.
- Pyruvate => (S)-2-Acetolactate. (S)-2-Acetolactate + CO2 <=> 2 Pyruvate (R00226, EC 2.2.1.6). Catalysed by acetolactate synthase I/II/III large subunit: ilvB_1 (Asera_00520), ilvB_2 (Asera_52870); acetolactate synthase I/III small subunit: ilvH (Asera_52860).
- (S)-2-Acetolactate => (R)-2,3-Dihydroxy-3-methylbutanoate. (R)-2,3-Dihydroxy-3-methylbutanoate + NADP+ <=> (S)-2-Acetolactate + NADPH + H+ (R04439, EC 1.1.1.86). Catalysed by ketol-acid reductoisomerase: Asera_18690, ilvC (Asera_52850).
- (R)-2,3-Dihydroxy-3-methylbutanoate => 3-Methyl-2-oxobutanoic acid. (R)-2,3-Dihydroxy-3-methylbutanoate <=> 3-Methyl-2-oxobutanoic acid + H2O (R04441, EC 4.2.1.9). Catalysed by dihydroxy-acid dehydratase: Asera_27170, ilvD (Asera_52890).
- 3-Ureidopropionate => beta-Alanine. 3-Ureidopropionate + H2O <=> beta-Alanine + CO2 + Ammonia (R00905, EC 3.5.1.6). Catalysed by beta-ureidopropionase / N-carbamoyl-L-amino-acid hydrolase: Asera_65630.
- Pantetheine => Pantetheine 4'-phosphate. ATP + Pantetheine <=> ADP + Pantetheine 4'-phosphate (R02971, EC 2.7.1.33). Catalysed by type I pantothenate kinase: coaA; type III pantothenate kinase: coaX.
- N-((R)-Pantothenoyl)-L-cysteine => (R)-4'-Phosphopantothenoyl-L-cysteine. ATP + N-((R)-Pantothenoyl)-L-cysteine <=> ADP + (R)-4'-Phosphopantothenoyl-L-cysteine (R04391, EC 2.7.1.33). Catalysed by type I pantothenate kinase: coaA; type III pantothenate kinase: coaX.

Modules complete in this genome:
- Valine/isoleucine biosynthesis, pyruvate => valine / 2-oxobutanoate => isoleucine (M00019)
- Pantothenate biosynthesis, valine/L-aspartate => pantothenate (M00119)
- Coenzyme A biosynthesis, pantothenate => CoA (M00120)
